# Vancomycin resistance - Streptococcus mitis
KEGG pathway smb01502
Organism: Streptococcus mitis (Prokaryotes > Bacteria > Bacilli > Streptococcus)
The steps and any description are KEGG's general ones. This genome's genes are matched to them by orthology.
Class: Human Diseases > Drug resistance: antimicrobial

Genes:
* mraY (smi_1766): undecaprenyl-phosphate-UDP-MurNAc-pentapeptide phospho-MurNAc-pentapeptide transferase [K01000; EC 2.7.8.13]
* smi_0593: alanine racemase [K01775; EC 5.1.1.1]
* ddL (smi_0615): D-ala,D-ala ligase [K01921; EC 6.3.2.4]
* murF (smi_0616): UDP-N-acetylmuramoylalanyl-D-glutamyl-2,6-diaminopimelate--D-alanyl-D-alanyl ligase [K01929; EC 6.3.2.10]
* murG (smi_1448): MurG undecaprenyl-PP-MurNAc-pentapeptide-UDPGlcNAc GlcNAc transferase [K02563; EC 2.4.1.227]
* vanYb (smi_1571): carboxypeptidase [K07260; EC 3.4.17.14]
